Pathway: Phenylalanine metabolism - Buttiauxella agrestis
KEGG pathway bage00360
Organism: Buttiauxella agrestis (Prokaryotes > Bacteria > Enterobacteria > Buttiauxella)
Projected from a reference pathway through KEGG orthologs, so not all of it need apply to this organism.
Only part of this genome's gene assignments is listed here.
Class: Metabolism > Amino acid metabolism

## Phenylacetate degradation, phenylaxetate => acetyl-CoA/succinyl-CoA (module M00878, partly present)
1) Phenylacetic acid => Phenylacetyl-CoA. ATP + Phenylacetic acid + CoA <=> AMP + Diphosphate + Phenylacetyl-CoA (R02539, EC 6.2.1.30). Catalysed by phenylacetate-CoA ligase: paaF (BADSM9389_21460).
2) Phenylacetyl-CoA => 2-(1,2-Epoxy-1,2-dihydrophenyl)acetyl-CoA. Phenylacetyl-CoA + Oxygen + NADPH + H+ <=> 2-(1,2-Epoxy-1,2-dihydrophenyl)acetyl-CoA + H2O + NADP+ (R09838, EC 1.14.13.149). Catalysed by ring-1,2-phenylacetyl-CoA epoxidase subunit PaaA: BADSM9389_21360; ring-1,2-phenylacetyl-CoA epoxidase subunit PaaC: paaI (BADSM9389_21380); ring-1,2-phenylacetyl-CoA epoxidase subunit PaaD: paaJ (BADSM9389_21390).
3) 2-(1,2-Epoxy-1,2-dihydrophenyl)acetyl-CoA <=> 2-Oxepin-2(3H)-ylideneacetyl-CoA (R09837, EC 5.3.3.18). Catalysed by 2-(1,2-epoxy-1,2-dihydrophenyl)acetyl-CoA isomerase: paaB (BADSM9389_21420).
4) 2-Oxepin-2(3H)-ylideneacetyl-CoA => 3-Oxo-5,6-dehydrosuberyl-CoA semialdehyde. 2-Oxepin-2(3H)-ylideneacetyl-CoA + H2O <=> 3-Oxo-5,6-dehydrosuberyl-CoA semialdehyde (R09836, EC 3.3.2.12). Catalysed by oxepin-CoA hydrolase / 3-oxo-5,6-dehydrosuberyl-CoA semialdehyde dehydrogenase: BADSM9389_21350.
5) 3-Oxo-5,6-dehydrosuberyl-CoA semialdehyde => 3-Oxo-5,6-dehydrosuberyl-CoA. 3-Oxo-5,6-dehydrosuberyl-CoA semialdehyde + NADP+ + H2O <=> 3-Oxo-5,6-dehydrosuberyl-CoA + NADPH + H+ (R09820, EC 1.2.1.91). Catalysed by oxepin-CoA hydrolase / 3-oxo-5,6-dehydrosuberyl-CoA semialdehyde dehydrogenase: BADSM9389_21350.
6) 3-Oxo-5,6-dehydrosuberyl-CoA => 5-Carboxy-2-pentenoyl-CoA. 3-Oxo-5,6-dehydrosuberyl-CoA + CoA <=> 5-Carboxy-2-pentenoyl-CoA + Acetyl-CoA (R09839, EC 2.3.1.223). Catalysed by 3-oxo-5,6-didehydrosuberyl-CoA/3-oxoadipyl-CoA thiolase: pcaF (BADSM9389_21450); 2-(1,2-epoxy-1,2-dihydrophenyl)acetyl-CoA isomerase: paaB.
7) 5-Carboxy-2-pentenoyl-CoA => (3S)-3-Hydroxyadipyl-CoA. 5-Carboxy-2-pentenoyl-CoA + H2O <=> (3S)-3-Hydroxyadipyl-CoA (R06942, EC 4.2.1.17). Catalysed by enoyl-CoA hydratase: BADSM9389_21410.
8) (3S)-3-Hydroxyadipyl-CoA => 3-Oxoadipyl-CoA. (3S)-3-Hydroxyadipyl-CoA + NAD+ <=> 3-Oxoadipyl-CoA + NADH + H+ (R06941, EC 1.1.1.157). Catalysed by 3-hydroxybutyryl-CoA dehydrogenase: paaC (BADSM9389_21430).
9) 3-Oxoadipyl-CoA => Succinyl-CoA. Succinyl-CoA + Acetyl-CoA <=> CoA + 3-Oxoadipyl-CoA (R00829, EC 2.3.1.174). Catalysed by 3-oxo-5,6-didehydrosuberyl-CoA/3-oxoadipyl-CoA thiolase: pcaF.

## Further reactions
  Phenylacetyl-CoA => Phenylacetic acid. Phenylacetyl-CoA + H2O <=> Phenylacetic acid + CoA (R09840, EC 3.1.2.-). Catalysed by acyl-CoA thioesterase: paaI (BADSM9389_21440).
  Phenylpyruvate <=> L-Phenylalanine. L-Phenylalanine + 2-Oxoglutarate <=> Phenylpyruvate + L-Glutamate (R00694, EC 2.6.1.1, 2.6.1.57, 2.6.1.9). Catalysed by aspartate aminotransferase: BADSM9389_27170; histidinol-phosphate aminotransferase: BADSM9389_15140; aromatic-amino-acid transaminase: BADSM9389_38730.
  D-Phenylalanine => Phenylpyruvate. D-Phenylalanine + H2O + Quinone <=> Phenylpyruvate + Ammonia + Hydroquinone (R01374, EC 1.4.5.1). Catalysed by D-amino-acid dehydrogenase: BADSM9389_18260.
  Phenylacetaldehyde <=> Phenylacetic acid. Phenylacetaldehyde + NAD+ + H2O <=> Phenylacetic acid + NADH + H+ (R02536, EC 1.2.1.39). Catalysed by phenylacetaldehyde dehydrogenase: BADSM9389_21520.
  L-Phenylalanine => N-Acetyl-L-phenylalanine. Acetyl-CoA + L-Phenylalanine <=> CoA + N-Acetyl-L-phenylalanine (R00693, EC 2.3.1.53). Catalysed by L-phenylalanine/L-methionine N-acetyltransferase: BADSM9389_01150.
  L-Phenylalanine => 2-Phenylacetamide. L-Phenylalanine + Oxygen <=> 2-Phenylacetamide + CO2 (R00698, EC 1.11.1.21). Catalysed by catalase-peroxidase: BADSM9389_40610.
  Phenethylamine <=> Phenylacetaldehyde. Phenethylamine + Oxygen + H2O <=> Phenylacetaldehyde + Ammonia + Hydrogen peroxide (R02613, EC 1.4.3.21). Catalysed by primary-amine oxidase: tynA (BADSM9389_21340).
